Propanoate degradation in Polynucleobacter campilacus

Class: Organic acid metabolism. Proteins placed by automatic annotation (unreviewed entries).

Member: aconitate hydratase (EC 4.2.1.3); 2-methylisocitrate dehydratase (EC 4.2.1.99). Genes: CBI31_09240 (A0A254PQT7)
  citrate = D-threo-isocitrate [RHEA:10336]
  (2S,3R)-3-hydroxybutane-1,2,3-tricarboxylate = 2-methyl-cis-aconitate + H2O [RHEA:17941]
